Protein modification > phosphorylation > protein serine/threonine phosphatase superfamily > PPM/PP2C Mn/Mg-dependent phosphatase families > clade J phosphatase
Miscanthus sinensis, MapMan bin assignment (PLAZA 5.0)

Identifier: 18.4.25.2.10
Parent bin: Protein modification > phosphorylation > protein serine/threonine phosphatase superfamily > PPM/PP2C Mn/Mg-dependent phosphatase families

Genes assigned to this bin (1):
- MisinT123600
